Lj6g3v1720570 targets
Lotus japonicus, PlantRegMap

Method: promoter motif matches that lie in conserved elements or pass the FunTFBS conservation filter

Targets with a functional binding site (FunTFBS) (29):
Lj0g3v0259749, Lj1g3v4692860, Lj0g3v0005049, Lj2g3v3337310, Lj0g3v0010119, Lj5g3v0586830, Lj5g3v1412760, Lj0g3v0325179, Lj4g3v1037680, Lj0g3v0158859, Lj3g3v0370500, Lj5g3v1927390, Lj0g3v0194069, Lj0g3v0305829, Lj0g3v0243889, Lj0g3v0015719, Lj5g3v0291750, Lj1g3v0841490, Lj0g3v0050799, Lj1g3v2036410, Lj5g3v1530120, Lj0g3v0132149, Lj0g3v0010639, Lj0g3v0225709, Lj4g3v2593560,
Lj2g3v1199940, Lj1g3v1466220, Lj3g3v3639380, Lj0g3v0288649

Targets with a motif in a conserved element (103):
Lj0g3v0053719, Lj0g3v0289409, Lj0g3v0290319, Lj0g3v0290339, Lj0g3v0292069, Lj0g3v0292679, Lj0g3v0292719, Lj0g3v0295619, Lj0g3v0296159, Lj0g3v0296759, Lj0g3v0297489, Lj0g3v0297519, Lj0g3v0298289, Lj0g3v0300989, Lj0g3v0301819, Lj0g3v0303699, Lj0g3v0303989, Lj0g3v0305109, Lj0g3v0309139, Lj0g3v0309449, Lj0g3v0311489, Lj0g3v0312489, Lj0g3v0312499, Lj0g3v0314139, Lj0g3v0314789,
Lj0g3v0314809, Lj0g3v0315709, Lj0g3v0315769, Lj0g3v0315929, Lj0g3v0316299, Lj0g3v0316659, Lj0g3v0317039, Lj0g3v0317959, Lj0g3v0318259, Lj0g3v0318329, Lj0g3v0318999, Lj0g3v0319499, Lj0g3v0320189, Lj0g3v0320679, Lj0g3v0321509, Lj0g3v0327359, Lj0g3v0327449, Lj0g3v0329479, Lj0g3v0330559, Lj0g3v0331629, Lj0g3v0332419, Lj0g3v0332849, Lj0g3v0333689, Lj0g3v0334499, Lj0g3v0334509,
Lj0g3v0334799, Lj0g3v0336139, Lj0g3v0336479, Lj0g3v0336489, Lj0g3v0337259, Lj0g3v0339829, Lj0g3v0340389, Lj0g3v0341029, Lj0g3v0342659, Lj0g3v0343589, Lj0g3v0344029, Lj0g3v0344389, Lj0g3v0344479, Lj0g3v0345549, Lj0g3v0347799, Lj0g3v0348189, Lj0g3v0348199, Lj0g3v0348559, Lj0g3v0350519, Lj0g3v0350619, Lj0g3v0350949, Lj0g3v0352619, Lj0g3v0353099, Lj0g3v0354029, Lj0g3v0356249,
Lj0g3v0356399, Lj0g3v0357169, Lj0g3v0357839, Lj0g3v0357849, Lj0g3v0358059, Lj0g3v0360889, Lj0g3v0361489, Lj0g3v0363589, Lj1g3v3964520, Lj1g3v3964530, Lj1g3v4372200, Lj2g3v0523470, Lj2g3v1154150, Lj2g3v2879660, Lj3g3v1089440, Lj3g3v2318170, Lj4g3v0073580, Lj4g3v0073590, Lj4g3v2835090, Lj4g3v2845110, Lj4g3v2858450, Lj6g3v1693610, Lj6g3v1693620, Lj6g3v1720570, Lj6g3v2203700,
Ljchlorog3v0000370, Ljchlorog3v0010930, Ljchlorog3v0016160
